Target: Kctd15
Organism: Rattus norvegicus (translated from human by orthology)
Evidence: text mining, prediction, high-throughput screens or automatic expansion of pathway diagrams; not curated as such by hand
Identifier: A0A0G2K9K3

Text-mined or predicted regulation:
- D4A5V8 acts on Kctd15 [NetworKIN; PMID 17570479]
- Gsk3b acts on Kctd15 [NetworKIN; PMID 17570479]
- Transcription factors without a cited paper, each regulates transcription of Kctd15: A0A8I5ZMQ8, Egr1, Esr1, Ets1, Foxa1, Gata2, Gata3, Hnf4a, Mitf, Prdm14 [PAZAR, DoRothEA confidence D]; A0A8I6AMA1, A6HRJ3, Etv1, Fli1, Hsf1, Kdm5b, Mxi1, Nr2f1, Nrf1, Smad1, Tbp, Thap1, Znf143, Znf750 [ReMap, DoRothEA confidence D]; E2f6 [HOCOMOCO, ReMap, DoRothEA confidence C]; Foxp1 [JASPAR, PAZAR, DoRothEA confidence C]; Maz [ARACNe-GTEx, HOCOMOCO, ReMap, DoRothEA confidence B]; Tfap2c [PAZAR, ReMap, DoRothEA confidence B]